Pathway: Steroid biosynthesis - Mycolicibacterium chitae
KEGG pathway mcht00100
Organism: Mycolicibacterium chitae (Prokaryotes > Bacteria > Actinomycetota > Mycolicibacterium)
The steps and any description are KEGG's general ones. This genome's genes are matched to them by orthology.
Class: Metabolism > Lipid metabolism

Reactions
  Obtusifoliol => 4alpha-Methyl-5alpha-ergosta-8,14,24(28)-trien-3beta-ol. Obtusifoliol + 3 [Reduced NADPH---hemoprotein reductase] + 3 Oxygen <=> 4alpha-Methyl-5alpha-ergosta-8,14,24(28)-trien-3beta-ol + Formate + 3 [Oxidized NADPH---hemoprotein reductase] + 4 H2O (R05731, EC 1.14.14.154). Catalysed by sterol 14alpha-demethylase: MCHIJ_20730.
  Lanosterol => 4,4-Dimethyl-5alpha-cholesta-8,14,24-trien-3beta-ol. Lanosterol + 3 [Reduced NADPH---hemoprotein reductase] + 3 Oxygen <=> 4,4-Dimethyl-5alpha-cholesta-8,14,24-trien-3beta-ol + Formate + 3 [Oxidized NADPH---hemoprotein reductase] + 4 H2O (R05640, EC 1.14.14.154). Catalysed by sterol 14alpha-demethylase: MCHIJ_20730.
  Lanosterol => 4,4-Dimethyl-5alpha-cholesta-8,14,24-trien-3beta-ol. Lanosterol + 6 Reduced ferredoxin + 6 H+ + 3 Oxygen <=> 4,4-Dimethyl-5alpha-cholesta-8,14,24-trien-3beta-ol + Formate + 6 Oxidized ferredoxin + 4 H2O (R12323, EC 1.14.15.36). Catalysed by sterol 14alpha-demethylase: MCHIJ_20730.
